# Cell cycle organisation > organellar DNA replication

Organism: Lactuca sativa
Source: MapMan bin assignment (PLAZA 5.0)

Cell cycle organisation > organellar DNA replication > DNA polymerase (POP) (3):
Lsat_1_v5_gn_1_29100, Lsat_1_v5_gn_3_87421, Lsat_1_v5_gn_6_61201

Cell cycle organisation > organellar DNA replication > DNA primase and helicase (TWINKLE) (1):
- Lsat_1_v5_gn_1_91720

Cell cycle organisation > organellar DNA replication > DNA gyrase complex (2):
- Lsat_1_v5_gn_5_157080
- Lsat_1_v5_gn_2_64500

Cell cycle organisation > organellar DNA replication > type-Ia DNA topoisomerase (1):
- Lsat_1_v5_gn_4_39420

Cell cycle organisation > organellar DNA replication > single-stranded DNA (ssDNA) maintenance (4):
Lsat_1_v5_gn_1_19080 Lsat_1_v5_gn_4_112141 Lsat_1_v5_gn_5_186781 Lsat_1_v5_gn_9_123961

Cell cycle organisation > organellar DNA replication > RNA primer removal (2):
- Lsat_1_v5_gn_1_10481
- Lsat_1_v5_gn_2_38340

Cell cycle organisation > organellar DNA replication > DNA recombination (6):
Lsat_1_v5_gn_0_10341, Lsat_1_v5_gn_2_21740, Lsat_1_v5_gn_3_33360, Lsat_1_v5_gn_3_50760, Lsat_1_v5_gn_4_132200, Lsat_1_v5_gn_5_63121

Cell cycle organisation > organellar DNA replication > genome stability maintenance (12):
Lsat_1_v5_gn_1_63401, Lsat_1_v5_gn_2_41221, Lsat_1_v5_gn_2_55140, Lsat_1_v5_gn_3_54941, Lsat_1_v5_gn_4_36641, Lsat_1_v5_gn_4_98041, Lsat_1_v5_gn_7_105581, Lsat_1_v5_gn_7_114860, Lsat_1_v5_gn_7_116141, Lsat_1_v5_gn_8_86900, Lsat_1_v5_gn_9_32121, Lsat_1_v5_gn_9_94461

Identifier: 13.5
Parent bin: Cell cycle organisation
Child terms with annotated genes: Cell cycle organisation > organellar DNA replication > DNA polymerase (POP) (3); Cell cycle organisation > organellar DNA replication > DNA primase and helicase (TWINKLE) (1); Cell cycle organisation > organellar DNA replication > DNA gyrase complex (2); Cell cycle organisation > organellar DNA replication > type-Ia DNA topoisomerase (1); Cell cycle organisation > organellar DNA replication > single-stranded DNA (ssDNA) maintenance (4); Cell cycle organisation > organellar DNA replication > RNA primer removal (2); Cell cycle organisation > organellar DNA replication > DNA recombination (6); Cell cycle organisation > organellar DNA replication > genome stability maintenance (12)
